Cytoskeleton organisation > endoplasmic reticulum-cytoskeleton-plasma membrane interface > contact site protein (VAP27)
Coffea canephora, MapMan bin assignment (PLAZA 5.0)

Identifier: 20.7.1
Parent bin: Cytoskeleton organisation > endoplasmic reticulum-cytoskeleton-plasma membrane interface

Genes assigned to this bin (7):
- Cc02_g24420
- Cc02_g24350
- Cc08_g12540
- Cc08_g12530
- Cc08_g11480
- Cc03_g02420
- Cc02_g32240
